Organism: Oryza alta
Source: MapMan bin assignment (PLAZA 5.0)

Genes assigned to this bin (2):
- GWHGAZTO021697
- GWHGAZTO000041

MapMan bin: Carbohydrate metabolism > starch metabolism > degradation > dephosphorylation > phosphoglucan phosphatase (SEX4)
Identifier: 3.2.3.2.1
Parent bin: Carbohydrate metabolism > starch metabolism > degradation > dephosphorylation
